Clusters of the STRING functional association network
Organism: Priestia flexa

Holliday junction helicase complex, and Queuosine biosynthesis: ruvA, ruvB, AQX53630.1, queA, tgt
Mixed, incl. Sucrose-6F-phosphate phosphohydrolase, and DNA replication termination: BC359_10650, AQX54721.1, AQX54722.1, AQX55070.1, AQX55071.1, AQX55072.1, AQX55146.1, AQX55212.1, AQX55357.1, AQX55411.1, AQX55507.1, AQX55508.1, AQX55954.1, AQX55955.1, AQX55956.1, AQX55957.1, AQX55958.1
Mixed, incl. Sucrose-6F-phosphate phosphohydrolase, and DNA replication termination: BC359_10650, AQX54721.1, AQX54722.1, AQX55146.1, AQX55212.1, AQX55357.1, AQX55411.1, AQX55954.1, AQX55955.1, AQX55956.1, AQX55957.1, AQX55958.1
Sucrose-6F-phosphate phosphohydrolase, and Acetyltransferase (GNAT) family: BC359_10650, AQX54721.1, AQX54722.1, AQX55212.1, AQX55357.1, AQX55411.1, AQX55954.1
Mixed, incl. MerR HTH family regulatory protein, and Steroid metabolic process: AQX55070.1, AQX55071.1, AQX55072.1, AQX55507.1, AQX55508.1
Peptide transport, and Nickel cation transmembrane transporter activity: AQX54659.1, nikC, AQX54660.1, AQX54661.1, AQX55204.1, AQX55205.1, AQX55206.1, AQX56494.1, AQX55207.1, AQX56495.1, AQX55234.1, AQX55235.1, AQX55236.1, AQX55237.1, BC359_13650, AQX55239.1, AQX55240.1, AQX55241.1, AQX55242.1, AQX55805.1, AQX55806.1, AQX55807.1, AQX55808.1, AQX55809.1
Peptide transport, and Nickel cation transmembrane transporter activity: AQX54659.1, nikC, AQX54660.1, AQX54661.1, AQX55205.1, AQX55206.1, AQX56494.1, AQX55207.1, AQX56495.1, BC359_13650, AQX55239.1, AQX55240.1, AQX55241.1, AQX55242.1, AQX55805.1, AQX55806.1, AQX55807.1, AQX55808.1, AQX55809.1
Peptide transport, and Nickel cation transmembrane transporter activity: AQX55205.1, AQX55206.1, AQX56494.1, AQX55207.1, AQX56495.1, AQX55805.1, AQX55806.1, AQX55807.1, AQX55808.1, AQX55809.1
Nickel cation transmembrane transporter activity, and Bacterial extracellular solute-binding proteins, family 5 Middle: AQX55205.1, AQX55206.1, AQX56494.1, AQX55207.1, AQX56495.1
beta-Lactam resistance: AQX55805.1, AQX55806.1, AQX55807.1, AQX55808.1, AQX55809.1
Peptide transport: BC359_13650, AQX55239.1, AQX55240.1, AQX55241.1, AQX55242.1
Mixed, incl. DNA strand exchange activity, and DNA integration: AQX56369.1, AQX56370.1, AQX53035.1, AQX53036.1, AQX53039.1, AQX53061.1, AQX56415.1, AQX56414.1, BC359_07115, AQX54144.1, AQX54163.1, BC359_07475, AQX54182.1, BC359_07590, AQX54187.1, AQX54495.1, AQX54743.1, AQX56492.1, AQX56491.1, AQX56502.1, AQX56503.1, AQX55929.1, AQX55930.1, AQX55931.1, AQX56129.1, BC359_18850, AQX56145.1, AQX56258.1, AQX56259.1, AQX56260.1, AQX56261.1, AQX56262.1, AQX56263.1
DNA strand exchange activity, and DNA integration: AQX56369.1, AQX56370.1, AQX53035.1, AQX53036.1, AQX53039.1, AQX53061.1, AQX56415.1, AQX56414.1, AQX54163.1, AQX54182.1, BC359_07590, AQX54187.1, AQX54743.1, AQX56492.1, AQX56491.1, AQX56502.1, AQX56503.1, AQX55929.1, AQX55930.1, AQX55931.1, BC359_18850, AQX56145.1, AQX56258.1, AQX56259.1, AQX56260.1, AQX56261.1, AQX56262.1, AQX56263.1
DNA strand exchange activity, and Peptidase S24-like: AQX53035.1, AQX53036.1, AQX53039.1, AQX53061.1, AQX54163.1, AQX54182.1, AQX54743.1, AQX55929.1, AQX55930.1, AQX55931.1, AQX56262.1, AQX56263.1
Resolvase, N terminal domain: AQX53035.1, AQX53036.1, AQX53039.1, AQX54163.1, AQX54182.1
Regulation of DNA replication, and RecF/RecN/SMC N terminal domain: recF, yaaA, dnaA, sirA, AQX56484.1
DNA integration: AQX56369.1, AQX56370.1, AQX56415.1, AQX56414.1, AQX56492.1, AQX56491.1, AQX56502.1, AQX56503.1
Mixed, incl. DDE transposase sub-family, and Helix-turn-helix domain: AQX53069.1, AQX53070.1, AQX53071.1, AQX53072.1, AQX53073.1, AQX54136.1, AQX54137.1, AQX54138.1, AQX54139.1, AQX54140.1, AQX54141.1, AQX54142.1, BC359_15305, AQX55534.1, BC359_16510, AQX55755.1, AQX55756.1, BC359_18070, AQX56023.1, AQX56025.1, AQX56026.1, AQX56027.1, AQX56028.1, AQX56029.1, AQX56030.1
Mixed, incl. DDE transposase sub-family, and CENP-B N-terminal DNA-binding domain: AQX53069.1, AQX53070.1, AQX53071.1, AQX53072.1, AQX53073.1, BC359_15305, AQX55534.1, BC359_16510, AQX55755.1, AQX55756.1, BC359_18070, AQX56023.1, AQX56025.1, AQX56026.1, AQX56027.1, AQX56028.1, AQX56029.1, AQX56030.1
Mixed, incl. DDE transposase sub-family, and CENP-B N-terminal DNA-binding domain: AQX53069.1, AQX53070.1, AQX53071.1, AQX53072.1, AQX53073.1, BC359_15305, AQX55534.1, BC359_16510, AQX55755.1, AQX55756.1, BC359_18070, AQX56023.1
Mixed, incl. DDE transposase sub-family, and Homeodomain-like domain: BC359_15305, AQX55534.1, BC359_16510, AQX55755.1, AQX55756.1, BC359_18070, AQX56023.1
Mixed, incl. DNA primase activity, and CENP-B N-terminal DNA-binding domain: AQX53069.1, AQX53070.1, AQX53071.1, AQX53072.1, AQX53073.1
Mixed, incl. Helix-turn-helix domain, and DDE transposase sub-family: AQX56025.1, AQX56026.1, AQX56027.1, AQX56028.1, AQX56029.1
Mixed, incl. Helix-turn-helix domain, and IrrE N-terminal-like domain: AQX54136.1, AQX54137.1, AQX54138.1, AQX54139.1, AQX54140.1, AQX54141.1, AQX54142.1
Mixed, incl. DDE transposase retroviral integrase sub-family, and Primosome complex: AQX53088.1, AQX53089.1, AQX53090.1, AQX53091.1, ltrA, BC359_07340, AQX54393.1, AQX55200.1, AQX56493.1, AQX55201.1, AQX55202.1, AQX55203.1, BC359_15275, AQX55529.1, AQX55530.1, AQX55531.1, AQX55532.1, AQX55753.1
Mixed, incl. DDE transposase retroviral integrase sub-family, and Primosome complex: AQX53088.1, AQX53089.1, AQX53090.1, AQX53091.1, ltrA, BC359_07340, AQX54393.1, AQX55200.1, AQX56493.1, AQX55201.1, AQX55202.1, AQX55203.1, AQX55753.1
DDE transposase retroviral integrase sub-family, and Primosome complex: AQX53088.1, AQX53089.1, AQX53091.1, BC359_07340, AQX55753.1
Mixed, incl. Purine nucleobase catabolic process, and Domain of unknown function (DUF3784): AQX55200.1, AQX56493.1, AQX55201.1, AQX55202.1, AQX55203.1
Mixed, incl. Hsp20/alpha crystallin family, and Transposase activity: BC359_15275, AQX55529.1, AQX55530.1, AQX55531.1, AQX55532.1
Mostly uncharacterized, incl. Primosome complex, and Viral process: AQX52859.1, AQX52860.1, AQX52861.1, AQX52862.1, AQX52863.1, AQX52864.1, AQX52865.1, AQX53043.1, AQX53044.1, AQX53045.1, AQX53046.1, AQX53047.1, AQX55895.1, AQX55896.1, AQX55897.1, AQX55898.1, AQX55899.1, AQX55900.1, AQX55901.1, AQX55902.1, AQX55903.1, AQX55904.1, AQX55905.1, AQX55906.1, AQX55907.1, AQX55908.1, AQX56527.1, AQX55909.1, AQX56528.1, AQX55911.1, AQX55912.1, AQX55913.1, AQX56529.1, AQX55914.1, AQX55915.1, AQX55916.1, AQX55917.1, BC359_17500, AQX55924.1, AQX55925.1, AQX55926.1, AQX55927.1, AQX55928.1, AQX56303.1, AQX56304.1
Mostly uncharacterized, incl. HNH nucleases, and Cell envelope: AQX55896.1, AQX55897.1, AQX55898.1, AQX55899.1, AQX55900.1, AQX55901.1, AQX55902.1, AQX55903.1, AQX55904.1, AQX55905.1, AQX55906.1, AQX55907.1, AQX55908.1, AQX56527.1, AQX55909.1, AQX56528.1, AQX55911.1, AQX55912.1, AQX55913.1, AQX56529.1, AQX55914.1
Mostly uncharacterized, incl. Host cell, and HNH nucleases: AQX55903.1, AQX55904.1, AQX55905.1, AQX55906.1, AQX55907.1, AQX55908.1, AQX56527.1, AQX55909.1, AQX56528.1, AQX55912.1, AQX55914.1
Mixed, incl. Host cell, and HNH nucleases: AQX55905.1, AQX55907.1, AQX55909.1, AQX56528.1, AQX55912.1, AQX55914.1
Uncharacterized: AQX55903.1, AQX55904.1, AQX55906.1, AQX55908.1, AQX56527.1
Mixed, incl. Sister chromatid cohesion, and Peptidoglycan catabolic process: AQX55896.1, AQX55897.1, AQX55898.1, AQX55899.1, AQX55900.1, AQX55901.1, AQX55902.1
Mixed, incl. tRNA threonylcarbamoyladenosine modification, and tRNA processing: truA, ecfT, ecfA, ecfA-2, AQX53020.1, AQX53021.1, trmB, tmcAL, AQX56535.1, BC359_18865, rlmD-2, tsaD, rimI, tsaB, tsaE
Mixed, incl. Primosome complex, and Fur-regulated basic protein A: AQX52859.1, AQX52860.1, AQX52861.1, AQX52862.1, AQX52863.1, AQX52864.1, AQX52865.1, AQX53043.1, AQX53044.1, AQX53045.1, AQX53046.1, AQX53047.1, BC359_17500, AQX55924.1, AQX55925.1, AQX55926.1, AQX55927.1, AQX55928.1, AQX56303.1, AQX56304.1
Mixed, incl. Primosome complex, and Fur-regulated basic protein A: AQX52859.1, AQX52860.1, AQX52861.1, AQX52862.1, AQX52863.1, AQX52864.1, AQX52865.1, BC359_17500, AQX55924.1, AQX55925.1, AQX55926.1, AQX55927.1, AQX55928.1, AQX56303.1, AQX56304.1
tRNA pseudouridine synthesis, and Translocase: truA, ecfT, ecfA, ecfA-2, AQX56535.1
Mixed, incl. Fur-regulated basic protein A, and P-loop containing region of AAA domain: BC359_17500, AQX55924.1, AQX55925.1, AQX55926.1, AQX55927.1, AQX55928.1
